Protein modification > protein folding > nascent polypeptide chaperone (TF)
Phyllostachys edulis, MapMan bin assignment (PLAZA 5.0)

Identifier: 18.13.3
Parent bin: Protein modification > protein folding

Genes assigned to this bin (2):
- PH02Gene18141
- PH02Gene30149
